Malonyl-CoA biosynthesis in Xylaria multiplex

Class: Lipid metabolism. Proteins placed by automatic annotation (unreviewed entries).

Sub-pathway: malonyl-CoA from acetyl-CoA
Step 1 of 1: biotin carboxylase (EC 6.3.4.14); acetyl-CoA carboxylase (EC 6.4.1.2). Genes: GQX73_g9005 (A0A7C8MSK4)
  N(6)-biotinyl-L-lysyl-[protein] + hydrogencarbonate + ATP = N(6)-carboxybiotinyl-L-lysyl-[protein] + ADP + phosphate + H(+) [RHEA:13501]
  hydrogencarbonate + acetyl-CoA + ATP = malonyl-CoA + ADP + phosphate + H(+) [RHEA:11308]
